Two-component system - Candidatus Riesia pediculicola
KEGG pathway rip02020
Organism: Candidatus Riesia pediculicola (Prokaryotes > Bacteria > Enterobacteria > Riesia)
Genes are placed on KEGG's reference pathway by orthology. The organism may not use every step.
Only part of this genome's gene assignments is listed here.
Class: Environmental Information Processing > Signal transduction

Two-component signal transduction systems enable bacteria to sense, respond, and adapt to changes in their environment or in their intracellular state. Each two-component system consists of a sensor protein-histidine kinase (HK) and a response regulator (RR). In the prototypical two-component pathway, the sensor HK phosphorylates its own conserved His residue in response to a signal(s) in the environment. Subsequently, the phosphoryl group of HK is transferred onto a specific Asp residue on the RR. The activated RR can then effect changes in cellular physiology, often by regulating gene expression. Two-component pathways thus often enable cells to sense and respond to stimuli by inducing changes in transcription.

[Genes]
- csrA (RIEPE_0058): carbon storage regulator [K03563]
- RIEPE_0198: outer membrane protein, putative [K09476]
